Ligand: Cd59b
Organism: Rattus norvegicus

Receptors in cell-cell communication lists:
Cd2 (T-cell surface antigen CD2): listed by ConnectomeDB2025; inferred from the human pair; PMID 1377404, 1385156